Organism: Eucalyptus grandis
Source: MapMan bin assignment (PLAZA 5.0)

Photoreceptor (1):
- LOC104453985 (protein TWIN LOV 1)

MapMan bin: External stimuli response > light > UV-A/blue light > PLP-mediated photoperception
Identifier: 26.1.2.4
Parent bin: External stimuli response > light > UV-A/blue light
Child terms with annotated genes: External stimuli response > light > UV-A/blue light > PLP-mediated photoperception > photoreceptor (PLP) (1)
